Organism: Candidatus Kuenenia stuttgartensis. Proteins placed by automatic annotation (unreviewed entries).

Sub-pathway: D-glyceraldehyde 3-phosphate and beta-D-fructose 6-phosphate from D-ribose 5-phosphate and D-xylulose 5-phosphate (non-oxidative stage)
Step 2 of 3: transaldolase (EC 2.2.1.2). Genes: talA (KSMBR1_3964, Q1Q775), fsaA (KSMBR1_3948, Q1Q794), talB (KSMBR1_2585, A0A2C9CH83)
  D-sedoheptulose 7-phosphate + D-glyceraldehyde 3-phosphate = D-erythrose 4-phosphate + beta-D-fructose 6-phosphate [RHEA:17053]

Sub-pathway: D-ribulose 5-phosphate from D-glucose 6-phosphate (oxidative stage)
Step 1 of 3: glucose-6-phosphate dehydrogenase (NADP(+)) (EC 1.1.1.49); glucose-6-phosphate dehydrogenase [NAD(P)(+)] (EC 1.1.1.363). Genes: zwf (KSMBR1_2015, Q1PUZ2), zwf (KSMBR1_3962, Q1Q786)
  D-glucose 6-phosphate + NADP(+) = 6-phospho-D-glucono-1,5-lactone + NADPH + H(+) [RHEA:15841]
Step 2 of 3: 6-phosphogluconolactonase (EC 3.1.1.31). Genes: pgl_1 (KSMBR1_2014, Q1PUZ3)
  6-phospho-D-glucono-1,5-lactone + H2O = 6-phospho-D-gluconate + H(+) [RHEA:12556]
Step 3 of 3: phosphogluconate dehydrogenase (NADP(+)-dependent, decarboxylating) (EC 1.1.1.44). Genes: gnd_1 (KSMBR1_2016, Q1PUZ1), gnd_2 (KSMBR1_3963, A0A2C9CLC9)
  6-phospho-D-gluconate + NADP(+) = D-ribulose 5-phosphate + CO2 + NADPH [RHEA:10116]

Pathway: pentose phosphate pathway (carbohydrate degradation) in Candidatus Kuenenia stuttgartensis.
